EMBL GEMs Meiothermus ruber DSM 1279: Pentose and glucuronate interconversions
Organism: Meiothermus ruber DSM 1279
3 reactions and 2 genes.
The model file names no subsystems; reactions are grouped by the subsystem or pathway that their identifiers have in BiGG, VMH, KEGG or MetaCyc, so a group may be only a fragment of its pathway.

reaction | equation | compartment | EC | gene rule | PMID
Rbtt2: Ribitol transport in via proton symporter | H+ [extracellular space] + Ribitol [extracellular space] => H+ [cytosol] + Ribitol [cytosol] | several | - | - | -
RBTDG: Ribitol dehydrogenase | NAD+ + Ribitol <=> H+ + NADH + D-Ribulose | cytosol | 1.1.1.56 | WP_013013400.1 | -
RBK_Dr: RBK Dr | ATP + D-Ribulose => ADP + H+ + D-Ribulose 5-phosphate | cytosol | 2.7.1.16, 2.7.1.47 | WP_013014310.1 | -

Genes: WP_013014310.1, WP_013013400.1